Clusters of the STRING functional association network
Organism: Nocardia terpenica

Mostly uncharacterized, incl. Glycosyl hydrolases family 25, and Protein of unknown function DUF2744: KZM72190.1, KZM72191.1, KZM72192.1, KZM72193.1, KZM72194.1, KZM72195.1, KZM72196.1, KZM72197.1, KZM72198.1, KZM72199.1, KZM72200.1, KZM72201.1
Mostly uncharacterized, incl. Glycosyl hydrolases family 25: KZM72191.1, KZM72192.1, KZM72193.1, KZM72194.1, KZM72195.1, KZM72196.1
Mixed, incl. Protein of unknown function DUF2744, and Transglycosylase SLT domain 1: KZM72197.1, KZM72198.1, KZM72199.1, KZM72200.1, KZM72201.1
Mostly uncharacterized, incl. Phage tail tape measure protein, and Immunoglobulin-like fold: KZM68094.1, KZM68095.1, KZM68096.1, KZM68097.1, KZM68098.1, KZM70747.1, KZM70748.1, KZM70749.1, KZM70750.1, KZM70751.1, KZM70752.1, KZM70753.1, KZM70754.1, KZM70755.1, KZM70756.1, KZM70757.1, KZM70758.1, KZM70759.1, KZM70760.1, KZM70761.1, KZM70762.1, KZM70763.1, KZM70764.1, AWN90_40995, KZM70906.1, KZM70907.1, KZM70908.1, KZM70909.1, KZM70910.1, KZM70911.1, KZM70912.1, KZM70913.1, KZM70914.1, KZM70915.1, KZM70916.1, KZM70917.1, KZM70918.1, KZM70919.1, KZM70920.1, KZM70921.1, KZM70922.1, KZM70923.1, KZM70924.1
Mostly uncharacterized, incl. Toxin activity, and Prohead protease: KZM68094.1, KZM68095.1, KZM68096.1, KZM68097.1, KZM68098.1, AWN90_40995, KZM70906.1, KZM70907.1, KZM70908.1, KZM70909.1, KZM70910.1, KZM70911.1, KZM70912.1, KZM70913.1, KZM70914.1, KZM70915.1, KZM70916.1, KZM70917.1, KZM70918.1, KZM70919.1, KZM70920.1, KZM70921.1, KZM70922.1, KZM70923.1, KZM70924.1
Mostly uncharacterized, incl. Toxin activity, and Prohead protease: AWN90_40995, KZM70906.1, KZM70907.1, KZM70908.1, KZM70909.1, KZM70910.1, KZM70911.1, KZM70912.1, KZM70913.1, KZM70914.1, KZM70915.1, KZM70916.1, KZM70917.1, KZM70918.1, KZM70919.1, KZM70920.1, KZM70921.1, KZM70922.1, KZM70923.1, KZM70924.1
Mixed, incl. Toxin activity, and Prohead protease: KZM70914.1, KZM70915.1, KZM70916.1, KZM70917.1, KZM70918.1, KZM70919.1, KZM70920.1, KZM70921.1, KZM70922.1, KZM70923.1
Mixed, incl. Toxin activity, and Prohead protease: KZM70919.1, KZM70920.1, KZM70921.1, KZM70922.1, KZM70923.1
Uncharacterized: KZM70914.1, KZM70915.1, KZM70916.1, KZM70917.1, KZM70918.1
Mostly uncharacterized, incl. Phage tail tape measure protein: AWN90_40995, KZM70906.1, KZM70907.1, KZM70908.1, KZM70909.1, KZM70910.1, KZM70911.1, KZM70912.1
Mixed, incl. Endodeoxyribonuclease RusA, and Helix-turn-helix XRE-family like proteins: KZM68094.1, KZM68095.1, KZM68096.1, KZM68097.1, KZM68098.1
Mostly uncharacterized, incl. Fibronectin type 3 domain, and Phage tail tape measure protein: KZM70747.1, KZM70748.1, KZM70749.1, KZM70750.1, KZM70751.1, KZM70752.1, KZM70753.1, KZM70754.1, KZM70755.1, KZM70756.1, KZM70757.1, KZM70758.1, KZM70759.1, KZM70760.1, KZM70761.1, KZM70762.1, KZM70763.1, KZM70764.1
Mostly uncharacterized, incl. Phage tail tape measure protein: KZM70750.1, KZM70751.1, KZM70752.1, KZM70753.1, KZM70754.1, KZM70755.1
Uncharacterized: KZM70759.1, KZM70760.1, KZM70761.1, KZM70762.1, KZM70763.1
Uncharacterized: KZM75475.1, KZM75476.1, KZM75477.1, KZM75478.1, KZM75479.1
Mixed, incl. Alpha/beta hydrolase, and Group II intron, maturase-specific: KZM70445.1, KZM70446.1, KZM70447.1, AWN90_04005, KZM70449.1, KZM70450.1, KZM70451.1, KZM70452.1, KZM69664.1, KZM69665.1, KZM69666.1, KZM68348.1, KZM68349.1, KZM68350.1, KZM68351.1, KZM68352.1, KZM68353.1, KZM68354.1, KZM74982.1, KZM74983.1, KZM70900.1, KZM70901.1, KZM70902.1, KZM70903.1, KZM70904.1
Mixed, incl. Alpha/beta hydrolase, and Group II intron, maturase-specific: KZM70445.1, KZM70446.1, KZM70447.1, AWN90_04005, KZM70449.1, KZM70450.1, KZM70451.1, KZM70452.1, KZM69664.1, KZM69665.1, KZM69666.1, KZM74982.1, KZM74983.1, KZM70900.1, KZM70901.1, KZM70902.1, KZM70903.1, KZM70904.1
Mixed, incl. Alpha/beta hydrolase, and Group II intron, maturase-specific: KZM70445.1, KZM70446.1, KZM70447.1, AWN90_04005, KZM70449.1, KZM70450.1, KZM70451.1, KZM70452.1, KZM69664.1, KZM69665.1, KZM69666.1, KZM74982.1, KZM74983.1
Mixed, incl. Group II intron, maturase-specific, and Alpha/beta hydrolase: AWN90_04005, KZM70449.1, KZM70450.1, KZM70451.1, KZM70452.1
Mixed, incl. Alpha/beta hydrolase: KZM69664.1, KZM69665.1, KZM69666.1, KZM74982.1, KZM74983.1
Mixed, incl. Alpha/beta hydrolase, and Nucleoid-associated protein YbaB-like domain superfamily: KZM70900.1, KZM70901.1, KZM70902.1, KZM70903.1, KZM70904.1
Uncharacterized: KZM68350.1, KZM68351.1, KZM68352.1, KZM68353.1, KZM68354.1
ferredoxin-NADP+ reductase activity, and 2-oxoglutarate synthase activity: KZM69836.1, KZM68220.1, KZM75513.1, KZM75214.1, KZM74193.1, KZM74194.1, KZM71949.1, KZM71950.1, KZM70689.1, KZM71149.1
Mixed, incl. NYN domain: KZM68395.1, KZM68396.1, KZM68397.1, KZM68398.1, KZM68399.1
2-oxoglutarate synthase activity, and Phosphonopyruvate decarboxylase: KZM69836.1, KZM75513.1, KZM75214.1, KZM74193.1, KZM74194.1
Mostly uncharacterized, incl. Chromosome, and Exonuclease activity: AWN90_04130, KZM69811.1, KZM69812.1, KZM69813.1, KZM69814.1, KZM69819.1, KZM69820.1, KZM69821.1, KZM68849.1, KZM68850.1, KZM68851.1, KZM68852.1, KZM68853.1, KZM68854.1, KZM68855.1, KZM68856.1, KZM68857.1, KZM68858.1, KZM68859.1, KZM68860.1, KZM68861.1, KZM69392.1, KZM68862.1, KZM68863.1, KZM68864.1, KZM68865.1, KZM72261.1, KZM72262.1, KZM72263.1, KZM72264.1, KZM72265.1, KZM72266.1, KZM72267.1, KZM72268.1
Mostly uncharacterized, incl. Primosome complex, and His-Me finger superfamily: KZM68849.1, KZM68850.1, KZM68851.1, KZM68852.1, KZM68853.1, KZM68854.1, KZM68855.1, KZM68856.1, KZM68857.1, KZM68858.1, KZM68859.1, KZM68860.1, KZM68861.1, KZM69392.1, KZM68862.1, KZM68863.1, KZM68864.1, KZM68865.1
Uncharacterized: KZM68849.1, KZM68850.1, KZM68851.1, KZM68852.1, KZM68853.1, KZM68854.1
Mixed, incl. His-Me finger superfamily, and PD-(D/E)XK nuclease superfamily: KZM68860.1, KZM68861.1, KZM69392.1, KZM68862.1, KZM68863.1
Mostly uncharacterized, incl. Exonuclease, and Glutathione hydrolase complex: AWN90_04130, KZM69811.1, KZM69812.1, KZM69813.1, KZM69814.1, KZM69819.1, KZM69820.1, KZM69821.1, KZM72261.1, KZM72262.1, KZM72263.1, KZM72264.1, KZM72265.1, KZM72266.1, KZM72267.1, KZM72268.1
Mixed, incl. Exonuclease, and 3-5-exoribonuclease activity: KZM72261.1, KZM72262.1, KZM72263.1, KZM72264.1, KZM72265.1, KZM72266.1
Mixed, incl. Cell pole, and Single-stranded DNA-binding protein: AWN90_04130, KZM69811.1, KZM69812.1, KZM69813.1, KZM69814.1
Mostly uncharacterized, incl. Putative neutral zinc metallopeptidase, and EspG family: AWN90_01620, KZM71481.1, KZM71482.1, KZM71506.1, KZM71507.1, KZM71508.1, KZM71509.1, KZM71510.1, KZM71613.1, KZM71614.1, KZM69630.1, KZM69631.1, KZM69656.1, KZM69657.1, KZM68192.1, KZM68385.1, KZM68386.1, KZM68387.1, AWN90_11480, KZM68484.1, KZM68485.1, KZM68486.1, KZM69339.1, KZM75328.1, KZM75594.1, KZM74615.1, KZM74616.1, KZM74617.1, KZM75117.1, KZM74618.1, AWN90_26065, KZM74179.1, KZM74195.1, KZM74196.1, KZM74197.1, KZM73327.1, KZM73328.1, KZM73329.1, KZM73330.1, KZM73331.1, KZM73332.1, KZM73527.1, KZM73528.1, KZM70582.1, mscL-2, KZM71050.1
Mostly uncharacterized, incl. EspG family, and Delta-60 repeat: AWN90_01620, KZM71481.1, KZM71482.1, KZM71506.1, KZM71507.1, KZM71508.1, KZM71509.1, KZM71510.1, KZM69630.1, KZM69631.1, KZM69656.1, KZM69657.1, KZM68192.1, KZM68385.1, KZM68386.1, KZM68387.1, AWN90_11480, KZM68484.1, KZM68485.1, KZM68486.1, KZM75328.1, AWN90_26065, KZM74179.1, KZM73327.1, KZM73328.1, KZM73329.1, KZM73330.1, KZM73331.1, KZM73332.1, KZM73527.1, KZM73528.1, KZM71050.1
Mostly uncharacterized, incl. EspG family, and Delta-60 repeat: AWN90_01620, KZM71481.1, KZM71482.1, KZM69630.1, KZM69631.1, KZM69656.1, KZM69657.1, KZM68192.1, KZM68385.1, KZM68386.1, KZM68387.1, AWN90_11480, KZM68484.1, KZM68485.1, KZM68486.1, KZM75328.1, AWN90_26065, KZM74179.1, KZM73327.1, KZM73328.1, KZM73329.1, KZM73330.1, KZM73331.1, KZM73332.1, KZM73527.1, KZM73528.1, KZM71050.1
Mostly uncharacterized, incl. Delta-60 repeat, and Protein carboxylation: KZM69630.1, KZM69631.1, KZM69656.1, KZM69657.1, KZM68192.1, AWN90_11480, KZM68484.1, KZM68485.1, KZM68486.1, KZM75328.1, AWN90_26065, KZM74179.1, KZM73327.1, KZM73328.1, KZM73329.1, KZM73330.1, KZM73331.1, KZM73332.1, KZM73527.1, KZM73528.1, KZM71050.1
Mostly uncharacterized, incl. Delta-60 repeat, and Protein carboxylation: KZM69630.1, KZM69631.1, KZM68192.1, KZM73327.1, KZM73328.1, KZM73329.1, KZM73330.1, KZM73331.1, KZM73332.1, KZM73527.1, KZM73528.1
Mixed, incl. Protein carboxylation, and Protein of unknown function DUF5819: KZM73328.1, KZM73329.1, KZM73330.1, KZM73331.1, KZM73332.1
Mixed, incl. Coiled coil: AWN90_11480, KZM68484.1, KZM68485.1, KZM68486.1, KZM75328.1, AWN90_26065, KZM74179.1, KZM71050.1
Mixed, incl. RDD family: KZM71506.1, KZM71507.1, KZM71508.1, KZM71509.1, KZM71510.1
